Organism: Eremothecium gossypii ATCC 10895. Proteins placed by automatic annotation (unreviewed entries).

Sub-pathway: 5-phospho-alpha-D-ribose 1-diphosphate from D-ribose 5-phosphate (route I)
Step 1 of 1: ribose-phosphate diphosphokinase (EC 2.7.6.1). Genes: AGOS_AGR371C (Q74Z35), AGOS_AGL080C (Q751A4), AGOS_AER083C (Q757D0)
  D-ribose 5-phosphate + ATP = 5-phospho-alpha-D-ribose 1-diphosphate + AMP + H(+) [RHEA:15609]

Not placed at a step:
Other members. Genes: AGOS_ADR314C (Q759G2)

Pathway: 5-phospho-alpha-D-ribose 1-diphosphate biosynthesis (metabolic intermediate biosynthesis) in Eremothecium gossypii ATCC 10895.
